Adenosylcobalamin biosynthesis in Lentibacillus persicus

Class: Cofactor biosynthesis. Proteins placed by automatic annotation (unreviewed entries).

Sub-pathway: adenosylcobalamin from cob(II)yrinate a,c-diamide
Step 2 of 7: corrinoid adenosyltransferase (EC 2.5.1.17). Genes: SAMN05216238_112108 (A0A1I1ZI92)
  2 cob(II)yrinate a,c diamide + reduced [electron-transfer flavoprotein] + 2 ATP = 2 adenosylcob(III)yrinate a,c-diamide + 2 triphosphate + oxidized [electron-transfer flavoprotein] + 3 H(+) [RHEA:11528]
  2 cob(II)alamin + reduced [electron-transfer flavoprotein] + 2 ATP = 2 adenosylcob(III)alamin + 2 triphosphate + oxidized [electron-transfer flavoprotein] + 3 H(+) [RHEA:28671]
Step 2 of 7: corrinoid adenosyltransferase (EC 2.5.1.17). Genes: SAMN05216238_101203 (A0A1I1S2Q1)
  2 cob(II)alamin + reduced [electron-transfer flavoprotein] + 2 ATP = 2 adenosylcob(III)alamin + 2 triphosphate + oxidized [electron-transfer flavoprotein] + 3 H(+) [RHEA:28671]
  2 cob(II)yrinate a,c diamide + reduced [electron-transfer flavoprotein] + 2 ATP = 2 adenosylcob(III)yrinate a,c-diamide + 2 triphosphate + oxidized [electron-transfer flavoprotein] + 3 H(+) [RHEA:11528]
Step 5 of 7: adenosylcobinamide-phosphate guanylyltransferase (EC 2.7.7.62); adenosylcobinamide kinase (EC 2.7.1.156). Genes: SAMN05216238_101202 (A0A1I1S2Q2), SAMN05216238_101199 (A0A1I1SA31)
  adenosylcob(III)inamide phosphate + GTP + H(+) = adenosylcob(III)inamide-GDP + diphosphate [RHEA:22712]
  adenosylcob(III)inamide + GTP = adenosylcob(III)inamide phosphate + GDP + H(+) [RHEA:15765]
  adenosylcob(III)inamide + ATP = adenosylcob(III)inamide phosphate + ADP + H(+) [RHEA:15769]
Step 7 of 7: adenosylcobinamide-GDP ribazoletransferase (EC 2.7.8.26). Genes: cobS (SAMN05216238_101201, A0A1I1S2L0)
  alpha-ribazole 5'-phosphate + adenosylcob(III)inamide-GDP = adenosylcob(III)alamin 5'-phosphate + GMP + H(+) [RHEA:23560]
  alpha-ribazole + adenosylcob(III)inamide-GDP = adenosylcob(III)alamin + GMP + H(+) [RHEA:16049]

Not placed at a step:
Other members. Genes: cobQ (SAMN05216238_101200, A0A1I1S2J0)
